D-alanine biosynthesis in Sphingobacterium puteale

Class: Amino-acid biosynthesis. Proteins placed by automatic annotation (unreviewed entries).

Sub-pathway: D-alanine from L-alanine
Step 1 of 1: alanine racemase (EC 5.1.1.1). Genes: D7322_22655 (A0A420VS99)
  L-alanine = D-alanine [RHEA:20249]
